Organism: Pedobacter cryotolerans. Proteins placed by automatic annotation (unreviewed entries).

Sub-pathway: L-leucine from 3-methyl-2-oxobutanoate
Step 1 of 4: 2-isopropylmalate synthase (EC 2.3.3.13). Genes: leuA (FA045_15975, A0A4U1C0Q7)
  3-methyl-2-oxobutanoate + acetyl-CoA + H2O = (2S)-2-isopropylmalate + CoA + H(+) [RHEA:21524]
Step 2 of 4: 3-isopropylmalate dehydratase (EC 4.2.1.33). Genes: leuD (FA045_15990, A0A4U1BWV0), leuC (FA045_16000, A0A4U1BYC3)
  (2R,3S)-3-isopropylmalate = (2S)-2-isopropylmalate [RHEA:32287]
Step 3 of 4: 3-isopropylmalate dehydrogenase (EC 1.1.1.85). Genes: leuB (FA045_15980, A0A4U1C2Q1)
  (2R,3S)-3-isopropylmalate + NAD(+) = 4-methyl-2-oxopentanoate + CO2 + NADH [RHEA:32271]
Step 4 of 4: branched-chain-amino-acid transaminase (EC 2.6.1.42). Genes: ilvE (FA045_16030, A0A4U1C2R1), FA045_02155 (A0A4V6WN16)
  L-valine + 2-oxoglutarate = 3-methyl-2-oxobutanoate + L-glutamate [RHEA:24813]
  L-isoleucine + 2-oxoglutarate = (S)-3-methyl-2-oxopentanoate + L-glutamate [RHEA:24801]
  L-leucine + 2-oxoglutarate = 4-methyl-2-oxopentanoate + L-glutamate [RHEA:18321]

Pathway: L-leucine biosynthesis (amino-acid biosynthesis) in Pedobacter cryotolerans.
